# Xanthomonas arboricola isolate Xanthomonas sp. CPBF 1483

Carbohydrate-active enzymes of this genome, by CAZy family (locus or protein name [GenBank protein]).
Taxonomy ID: 56448
Lineage: cellular organisms; Bacteria; Pseudomonadati; Pseudomonadota; Gammaproteobacteria; Lysobacterales; Lysobacteraceae; Xanthomonas
Glycoside Hydrolases (GH) in 105 proteins; GlycosylTransferases (GT) in 49 proteins; Polysaccharide Lyases (PL) in 6 proteins; Carbohydrate Esterases (CE) in 6 proteins; Carbohydrate-Binding Modules (CBM) in 15 proteins

GH1
  X12_003926 [CAD7351990.1]
GH2
  X12_003445 [CAD7351517.1]
  X12_000786 [CAD7346661.1]
  X12_001354 [CAD7347755.1]
  X12_000139 (fragment) [CAD7345385.1]
  X12_003238 [CAD7351315.1]
GH3
  X12_001387 (NagZ) [CAD7347821.1]
  X12_001224 [CAD7347501.1]
  X12_003239 [CAD7351316.1]
  X12_002596 [CAD7350185.1]
  X12_001513 [CAD7348067.1]
  X12_004056 [CAD7352118.1]
  X12_000151 [CAD7345409.1]
GH4
  X12_003244 [CAD7351321.1]
GH5
  X12_000028 [CAD7345175.1]
  X12_000027 [CAD7345173.1]
  X12_000029 [CAD7345177.1]
  X12_002593 [CAD7350179.1]
  X12_000393 [CAD7345887.1]
GH5+CBM2
  X12_000694 [CAD7346479.1]
GH8
  X12_003721 (BcsZ) [CAD7351788.1]
GH9
  X12_001805 [CAD7348637.1]
GH10
  X12_000137 [CAD7345381.1]
  X12_000140 [CAD7345387.1]
GH12
  X12_003700 [CAD7351767.1]
  X12_003699 [CAD7351766.1]
GH13
  X12_003674 [CAD7351742.1]
  X12_001723 [CAD7348477.1]
  X12_001718 [CAD7348467.1]
  X12_004356 (TreS) [CAD7352411.1]
  X12_000456 (TreY) [CAD7346009.1]
  X12_000862 [CAD7346811.1]
GH15
  X12_000263 [CAD7345633.1]
  X12_003395 [CAD7351468.1]
GH18
  X12_003236 [CAD7351313.1]
GH19
  X12_001713 [CAD7348457.1]
  X12_001681 [CAD7348395.1]
GH20
  X12_003237 [CAD7351314.1]
GH23
  X12_001872 [CAD7348771.1]
  X12_001571 [CAD7348181.1]
  X12_000796 [CAD7346681.1]
  X12_003529 [CAD7351599.1]
GH23+CBM50
  X12_001104 [CAD7347269.1]
GH28
  X12_000740 [CAD7346569.1]
  X12_001928 [CAD7348879.1]
GH29
  X12_003235 [CAD7351312.1]
GH29+CBMnc+CBMnc
  X12_001352 [CAD7347751.1]
GH30
  X12_001214 [CAD7347481.1]
GH31
  X12_002615 [CAD7350221.1]
GH33
  X12_003270 [CAD7351346.1]
GH35
  X12_003241 [CAD7351318.1]
  X12_001780 [CAD7348587.1]
  X12_003247 [CAD7351324.1]
  X12_002616 [CAD7350223.1]
GH37
  X12_000686 (TreA) [CAD7346463.1]
GH39
  X12_000285 [CAD7345675.1]
GH43
  X12_001787 [CAD7348601.1]
GH43+CBM91
  X12_004341 [CAD7352397.1]
  X12_001321 [CAD7347691.1]
  X12_000152 [CAD7345411.1]
GH51
  X12_001336 [CAD7347719.1]
GH53
  X12_001355 [CAD7347757.1]
  X12_000633 [CAD7346357.1]
GH67
  X12_000155 [CAD7345417.1]
GH73
  X12_002412 (FlgJ) [CAD7349819.1]
GH74
  X12_002618 [CAD7350227.1]
GH77
  X12_000455 (MalQ) [CAD7346007.1]
GH84
  X12_004116 [CAD7352173.1]
GH89
  X12_000787 [CAD7346663.1]
GH92
  X12_003246 [CAD7351323.1]
  X12_003654 [CAD7351722.1]
  X12_004460 [CAD7352514.1]
  X12_001217 [CAD7347487.1]
GH94
  X12_000183 [CAD7345473.1]
GH95
  X12_002614 [CAD7350219.1]
GH97
  X12_003446 [CAD7351518.1]
  X12_001720 [CAD7348471.1]
GH103
  X12_000099 [CAD7345317.1]
  X12_000741 (MltB) [CAD7346571.1]
  X12_003355 [CAD7351428.1]
GH104
  X12_002091 [CAD7349199.1]
GH108
  X12_002824 [CAD7350633.1]
GH113
  X12_003727 [CAD7351794.1]
GH121
  X12_001786 [CAD7348599.1]
GH125
  X12_003245 [CAD7351322.1]
GH144
  X12_001986 [CAD7348991.1]
GH146
  X12_001791 [CAD7348609.1]
  X12_001794 [CAD7348615.1]
GH186
  X12_000112 [CAD7345331.1]
GHnc
  X12_001705 [CAD7348441.1]
  X12_004044 [CAD7352106.1]
  X12_000494 [CAD7346085.1]
  X12_000540 [CAD7346177.1]
  X12_002234 [CAD7349469.1]
  X12_001150 (MltG) [CAD7347355.1]
  X12_000742 [CAD7346573.1]
GHnc+GH13
  X12_004357 [CAD7352412.1]
GT1
  X12_001753 [CAD7348535.1]
  X12_004108 [CAD7352165.1]
GT2
  X12_003723 (BcsA) [CAD7351790.1]
  X12_004096 [CAD7352153.1]
  X12_000257 [CAD7345621.1]
  X12_002577 (PgaC) [CAD7350149.1]
  X12_001751 [CAD7348531.1]
  X12_003904 [CAD7351968.1]
  X12_003731 [CAD7351798.1]
  X12_003988 [CAD7352050.1]
  X12_000698 (MdoH) [CAD7346487.1]
  X12_001138 [CAD7347331.1]
  X12_003729 [CAD7351796.1]
  X12_002694 [CAD7350373.1]
  X12_003210 [CAD7351287.1]
GT2+GT2
  X12_002433 [CAD7349861.1]
GT2+GTnc
  X12_003292 [CAD7351368.1]
GT4
  X12_002688 [CAD7350361.1]
  X12_002687 [CAD7350359.1]
  X12_001078 [CAD7347233.1]
  X12_003652 [CAD7351720.1]
  X12_001740 [CAD7348509.1]
  X12_001374 [CAD7347795.1]
GT5
  X12_000452 (GlgA) [CAD7346001.1]
GT9
  X12_001112 [CAD7347283.1]
GT19
  X12_001470 (LpxB) [CAD7347983.1]
GT20
  X12_003396 (OtsA) [CAD7351469.1]
GT25
  X12_004290 [CAD7352346.1]
GT26
  X12_001745 [CAD7348519.1]
GT28
  X12_000843 (MurG) [CAD7346773.1]
GT30
  X12_003649 (WaaA) [CAD7351717.1]
GT32
  X12_001810 [CAD7348647.1]
GT41
  X12_000984 [CAD7347055.1]
GT51
  X12_003291 (MrcB) [CAD7351367.1]
  X12_003211 (MtgA) [CAD7351288.1]
  X12_001169 (PbpC) [CAD7347391.1]
  X12_003565 [CAD7351635.1]
GT70
  X12_001743 [CAD7348515.1]
GT84+GH189+GH94
  X12_000040 [CAD7345199.1]
GT94
  X12_001741 [CAD7348511.1]
GT119
  X12_000842 (FtsW) [CAD7346771.1]
  X12_000739 (RodA) [CAD7346567.1]
GT121
  X12_003989 [CAD7352051.1]
  X12_003651 [CAD7351719.1]
GT138
  X12_003691 [CAD7351758.1]
GTnc
  X12_002330 [CAD7349659.1]
  X12_003736 [CAD7351803.1]
  X12_000811 [CAD7346711.1]
PL1
  X12_003169 [CAD7351246.1]
  X12_001930 [CAD7348881.1]
PL3
  X12_000518 [CAD7346133.1]
PL4
  X12_003698 [CAD7351765.1]
PL6
  X12_001230 [CAD7347513.1]
PL17
  X12_001229 [CAD7347511.1]
CE4
  X12_004169 (PuuE) [CAD7352226.1]
CE9
  X12_000793 (NagA) [CAD7346675.1]
CE11
  X12_000849 [CAD7346785.1]
CE12
  X12_004336 [CAD7352392.1]
CE20
  X12_002617 [CAD7350225.1]
  X12_000154 [CAD7345415.1]
CBM48+GH13
  X12_000454 (TreZ) [CAD7346005.1]
  X12_004355 (GlgB) [CAD7352410.1]
  X12_000458 (GlgX) [CAD7346013.1]
  X12_003425 (GlgX) [CAD7351498.1]
  X12_000453 [CAD7346003.1]
CBM50
  X12_002660 [CAD7350305.1]
  X12_004029 [CAD7352091.1]
  X12_003994 [CAD7352056.1]
  X12_004280 [CAD7352336.1]